One subsystem of 485880.11 (emmamglass/ProbioticsAndWomensHealth), a genome-scale metabolic model of Pseudomonas kurunegalensis: 8 reactions and 9 genes.
The model file names no subsystems; reactions are grouped by the subsystem or pathway that their identifiers have in BiGG, VMH, KEGG or MetaCyc, so a group may be only a fragment of its pathway.
Identifiers like ppuh:B479_22445 are KEGG genes, often of other species, which seem to stand in for this genome's matching genes.

1. Crotonyl-Coa Reductase (Nad+), EC 1.3.1.44, 1.3.8.1
   NAD + Butyryl-CoA ⇌ NADH + H+ + Crotonyl-CoA  (cytosol)
   Genes: ppuh:B479_22445

2. 2,5-Diaminohexanoate:NAD+ oxidoreductase (deaminating), EC 1.4.1.12
   2,5-Diaminohexanoate + H2O + NAD ⇌ 2-Amino-5-oxohexanoate + NADH + NH3 + H+  (cytosol)
   Genes: mdu:MDUV_00200

3. 2,5-Diaminohexanoate:NADP+ oxidoreductase (deaminating), EC 1.4.1.12
   H2O + NADP + 2,5-Diaminohexanoate ⇌ NADPH + NH3 + H+ + 2-Amino-5-oxohexanoate  (cytosol)
   Genes: mdu:MDUV_00200

4. L-Pipecolate:NADP+ 2-oxidoreductase, EC 1.5.1.1, 1.5.1.21
   L-Pipecolate + NADP ⇌ delta1-Piperideine-2-carboxylate + NADPH + H+  (cytosol)
   Genes: ppg:PputGB1_2325

5. L-lysine 6-monooxygenase (NADPH), EC 1.14.13.59
   NADPH + O2 + L-Lysine → N6-Hydroxy-L-lysine + H2O + NADP  (cytosol)
   Genes: alo:CRK55946

6. Acetyl-CoA:N6-hydroxy-L-lysine 6-acetyltransferase, EC 2.3.1.102
   Acetyl-CoA + N6-Hydroxy-L-lysine → N6-Acetyl-N6-hydroxylysine + CoA  (cytosol)
   Genes: hpel:HZS54_05520 or ppg:PputGB1_3811

7. 5-Aminopentanoate:2-oxoglutarate aminotransferase, EC 2.6.1.48
   2-Oxoglutarate + 5-Aminopentanoate ⇌ 5-Oxopentanoate + L-Glutamate  (cytosol)
   Genes: ppuh:B479_01500

8. glutarate-semialdehyde:NAD+ oxidoreductase, EC 1.2.1.20
   5-Oxopentanoate + H2O + NAD ⇌ Glutarate + NADH + 2 H+  (cytosol)
   Genes: pput:L483_19505 or ppuh:B479_01495

Subsystem: Lysine degradation